Organism: Alternaria atra. Proteins placed by automatic annotation (unreviewed entries).

Member: molybdopterin synthase (EC 2.8.1.12). Genes: cnxH (ALTATR162_LOCUS8534, A0A8J2IAJ3)
  2 [molybdopterin-synthase sulfur-carrier protein]-C-terminal-Gly-aminoethanethioate + cyclic pyranopterin phosphate + H2O = molybdopterin + 2 [molybdopterin-synthase sulfur-carrier protein]-C-terminal Gly-Gly + 2 H(+) [RHEA:26333]
Member: molybdopterin molybdotransferase (EC 2.10.1.1); molybdopterin adenylyltransferase (EC 2.7.7.75). Genes: ALTATR162_LOCUS4032 (A0A8J2N0K4), ALTATR162_LOCUS6376 (A0A8J2N2H8)
  adenylyl-molybdopterin + molybdate = Mo-molybdopterin + AMP + H(+) [RHEA:35047]
  molybdopterin + ATP + H(+) = adenylyl-molybdopterin + diphosphate [RHEA:31331]
Member: molybdopterin-synthase adenylyltransferase (EC 2.7.7.80); molybdopterin synthase sulfurtransferase (EC 2.8.1.11). Genes: uba4 (ALTATR162_LOCUS7314, A0A8J2N3E5)
  [molybdopterin-synthase sulfur-carrier protein]-C-terminal Gly-Gly + ATP + H(+) = [molybdopterin-synthase sulfur-carrier protein]-C-terminal Gly-Gly-AMP + diphosphate [RHEA:43616]
  [molybdopterin-synthase sulfur-carrier protein]-C-terminal Gly-Gly-AMP + S-sulfanyl-L-cysteinyl-[cysteine desulfurase] + AH2 = [molybdopterin-synthase sulfur-carrier protein]-C-terminal-Gly-aminoethanethioate + L-cysteinyl-[cysteine desulfurase] + A + AMP + 2 H(+) [RHEA:48612]
Member: GTP 3',8-cyclase (EC 4.1.99.22). Genes: ALTATR162_LOCUS1145 (A0A8J2HWR9)
  GTP + AH2 + S-adenosyl-L-methionine = (8S)-3',8-cyclo-7,8-dihydroguanosine 5'-triphosphate + 5'-deoxyadenosine + L-methionine + A + H(+) [RHEA:49576]

Pathway: molybdopterin biosynthesis (cofactor biosynthesis) in Alternaria atra.
